EMBL GEMs Corynebacterium epidermidicanis DSM 45586: Pentose phosphate pathway
Organism: Corynebacterium epidermidicanis DSM 45586
8 reactions and 9 genes.
The model file names no subsystems; reactions are grouped by the subsystem or pathway that their identifiers have in BiGG, VMH, KEGG or MetaCyc, so a group may be only a fragment of its pathway.

- D-Glucose 6-phosphate + NADP+ <-> 6-phospho-D-glucono-1,5-lactone + H+ + NADPH in the cytosol. Glucose 6-phosphate dehydrogenase (EC 1.1.1.49), encoded by WP_047240274.1.
- 6-phospho-D-glucono-1,5-lactone + H2O -> 6-Phospho-D-gluconate + H+ in the cytosol. 6-phosphogluconolactonase (EC 3.1.1.31), encoded by WP_047240276.1.
- 6-Phospho-D-gluconate + NADP+ -> CO2 + NADPH + D-Ribulose 5-phosphate in the cytosol. Phosphogluconate dehydrogenase (EC 1.1.1.44), encoded by WP_047240177.1.
- D-Ribulose 5-phosphate <-> D-Xylulose 5-phosphate in the cytosol. Ribulose 5-phosphate 3-epimerase (EC 5.1.3.1), encoded by WP_047240287.1.
- Alpha-D-Ribose 5-phosphate + D-Xylulose 5-phosphate <-> Glyceraldehyde 3-phosphate + Sedoheptulose 7-phosphate in the cytosol. Transketolase (EC 2.2.1.1), encoded by WP_047240272.1 or (WP_047240188.1 and WP_083984500.1).
- Glyceraldehyde 3-phosphate + Sedoheptulose 7-phosphate <-> D-Erythrose 4-phosphate + D-Fructose 6-phosphate in the cytosol. Transaldolase (EC 2.2.1.2), encoded by WP_047240273.1.
- D-Erythrose 4-phosphate + D-Xylulose 5-phosphate <-> D-Fructose 6-phosphate + Glyceraldehyde 3-phosphate in the cytosol. Transketolase (EC 2.2.1.1), encoded by WP_047240272.1 or (WP_047240188.1 and WP_083984500.1).
- Alpha-D-Ribose 5-phosphate <-> D-Ribulose 5-phosphate in the cytosol. Ribose-5-phosphate isomerase (EC 5.3.1.6), encoded by WP_047240768.1.

Genes: WP_047240274.1, WP_047240177.1, WP_047240276.1, WP_047240287.1, WP_047240768.1, WP_047240273.1, WP_047240272.1, WP_047240188.1, WP_083984500.1